DUMP biosynthesis in Flavobacterium beibuense F44-8

Class: Pyrimidine metabolism. Proteins placed by automatic annotation (unreviewed entries).

Sub-pathway: dUMP from dCTP (dUTP route)
Step 2 of 2: dUTP diphosphatase (EC 3.6.1.23). Genes: dut (Q763_04525, A0A0A2LVD3)
  dUTP + H2O = dUMP + diphosphate + H(+) [RHEA:10248]
